A KEGG organism pathway
Organism: Bacillus pumilus SAFR-032 (Prokaryotes > Bacteria > Bacilli > Bacillus)
Genes are placed on KEGG's reference pathway by orthology. The organism may not use every step.

## Reactions
* Acrylamide => Acrylic acid. Acrylic acid + Ammonia <=> Acrylamide + H2O (R05551, EC 3.5.1.4). Catalysed by amidase: BPUM_0234.
* 3-Vinylcatechol => 2-Hydroxy-6-oxoocta-2,4,7-trienoate. 3-Vinylcatechol + Oxygen <=> 2-Hydroxy-6-oxoocta-2,4,7-trienoate (R05404, EC 1.13.11.2). Catalysed by catechol 2,3-dioxygenase: BPUM_3530.
* 2-Phenylacetamide => Phenylacetic acid. 2-Phenylacetamide + H2O <=> Phenylacetic acid + Ammonia (R02540, EC 3.5.1.4). Catalysed by amidase: BPUM_0234.

The pathway described above: Styrene degradation - Bacillus pumilus SAFR-032
KEGG pathway bpu00643
Class: Metabolism > Xenobiotics biodegradation and metabolism
